[NiFe] hydrogenase maturation in Sporolactobacillus shoreae

Class: Protein modification. Proteins placed by automatic annotation (unreviewed entries).

Member. Genes: hypF (E4665_12065, A0A4Z0GME6)
  C-terminal L-cysteinyl-[HypE protein] + carbamoyl phosphate + ATP + H2O = C-terminal S-carboxamide-L-cysteinyl-[HypE protein] + AMP + phosphate + diphosphate + H(+) [RHEA:55636]
